L-serine biosynthesis in Sharpea porci

Class: Amino-acid biosynthesis. Proteins placed by automatic annotation (unreviewed entries).

Sub-pathway: L-serine from 3-phospho-D-glycerate
Step 1 of 3: phosphoglycerate dehydrogenase (EC 1.1.1.95); 2-oxoglutarate reductase (EC 1.1.1.399). Genes: FYJ79_07615 (A0A844FV23)
  (2R)-3-phosphoglycerate + NAD(+) = 3-phosphooxypyruvate + NADH + H(+) [RHEA:12641]
  (R)-2-hydroxyglutarate + NAD(+) = 2-oxoglutarate + NADH + H(+) [RHEA:49612]
Step 2 of 3: phosphoserine transaminase (EC 2.6.1.52). Genes: serC (FYJ79_07620, A0A844FU21)
  O-phospho-L-serine + 2-oxoglutarate = 3-phosphooxypyruvate + L-glutamate [RHEA:14329]
  4-(phosphooxy)-L-threonine + 2-oxoglutarate = (R)-3-hydroxy-2-oxo-4-phosphooxybutanoate + L-glutamate [RHEA:16573]
